Pathway: Pyrimidine metabolism - Pieris napi (green-veined white)
KEGG pathway pnap00240
Organism: Pieris napi (green-veined white) (Eukaryotes > Animals > Insects > Lepidoptera)
Projected from a reference pathway through KEGG orthologs, so not all of it need apply to this organism.
Class: Metabolism > Nucleotide metabolism

[Pyrimidine degradation, uracil => beta-alanine, thymine => 3-aminoisobutanoate (module M00046, complete in this genome)]
1) Uracil <=> 5,6-Dihydrouracil. 5,6-Dihydrouracil + NADP+ <=> Uracil + NADPH + H+ (R00978, EC 1.3.1.2). Catalysed by dihydropyrimidine dehydrogenase (NADP+): su(r) (125049803).
2) 5,6-Dihydrouracil <=> 3-Ureidopropionate. 5,6-Dihydrouracil + H2O <=> 3-Ureidopropionate (R02269, EC 3.5.2.2). Catalysed by dihydropyrimidinase: CRMP (125059048).
3) 3-Ureidopropionate => beta-Alanine. 3-Ureidopropionate + H2O <=> beta-Alanine + CO2 + Ammonia (R00905, EC 3.5.1.6). Catalysed by beta-ureidopropionase: 125050304, 125050493, 125050713.
4) New starting compound: Thymine <=> (R)-5,6-Dihydrothymine. (R)-5,6-Dihydrothymine + NADP+ <=> Thymine + NADPH + H+ (R01415, EC 1.3.1.2). Catalysed by dihydropyrimidine dehydrogenase (NADP+): su(r).
5) (R)-5,6-Dihydrothymine <=> (R)-3-Ureidoisobutyrate. (R)-5,6-Dihydrothymine + H2O <=> (R)-3-Ureidoisobutyrate (R03055, EC 3.5.2.2). Catalysed by dihydropyrimidinase: CRMP.
6) (R)-3-Ureidoisobutyrate => (R)-3-Amino-2-methylpropanoate. (R)-3-Ureidoisobutyrate + H2O <=> (R)-3-Amino-2-methylpropanoate + CO2 + Ammonia (R04666, EC 3.5.1.6). Catalysed by beta-ureidopropionase: 125050304, 125050493, 125050713.

[Pyrimidine deoxyribonucleotide biosynthesis, UDP => dTTP (module M00938, complete in this genome)]
1) UDP => dUDP. dUDP + Thioredoxin disulfide + H2O <=> Thioredoxin + UDP (R02018, EC 1.17.4.1). Catalysed by ribonucleoside-diphosphate reductase subunit M1: RnrL (125052698); ribonucleoside-diphosphate reductase subunit M2: RnrS (125059777).
2) dUDP <=> dUTP. ATP + dUDP <=> ADP + dUTP (R02331, EC 2.7.4.6). Catalysed by nucleoside-diphosphate kinase: 125053116, nmdyn-D7 (125053937), awd (125055766), 125060832.
3) dUTP => dUMP. dUTP + H2O <=> dUMP + Diphosphate (R02100, EC 3.6.1.23). Catalysed by dUTP diphosphatase: dUTPase (125051804).
4) dUMP => dTMP. dUMP + 5,10-Methylenetetrahydrofolate <=> Dihydrofolate + dTMP (R02101, EC 2.1.1.45). Catalysed by thymidylate synthase: Tyms (125057672).
5) dTMP => dTDP. ATP + dTMP <=> ADP + dTDP (R02094, EC 2.7.4.9). Catalysed by dTMP kinase: 125057784.
6) dTDP <=> dTTP. ATP + dTDP <=> ADP + dTTP (R02093, EC 2.7.4.6). Catalysed by nucleoside-diphosphate kinase: 125053116, nmdyn-D7, awd, 125060832.

[Pyrimidine ribonucleotide biosynthesis, UMP => UDP/UTP,CDP/CTP (module M00052, complete in this genome)]
1) UMP <=> UDP. ATP + UMP <=> ADP + UDP (R00158, EC 2.7.4.14). Catalysed by UMP-CMP kinase: Dak1 (125048592).
2) UDP <=> UTP. ATP + UDP <=> ADP + UTP (R00156, EC 2.7.4.6). Catalysed by nucleoside-diphosphate kinase: 125053116, nmdyn-D7, awd, 125060832.
3) UTP => CTP. ATP + UTP + Ammonia <=> ADP + Orthophosphate + CTP (R00571, EC 6.3.4.2). Catalysed by CTP synthase: Ctps (125052825). Alternatively: ATP + UTP + L-Glutamine + H2O <=> ADP + Orthophosphate + CTP + L-Glutamate (R00573, EC 6.3.4.2). Catalysed by CTP synthase: Ctps.
4) CTP <=> CDP. ATP + CDP <=> ADP + CTP (R00570, EC 2.7.4.6). Catalysed by nucleoside-diphosphate kinase: 125053116, nmdyn-D7, awd, 125060832.

[Deoxyribonucleotide biosynthesis, ADP/GDP/CDP/UDP => dATP/dGTP/dCTP/dUTP (module M00053, complete in this genome)]
1) ADP => dADP. dADP + Thioredoxin disulfide + H2O <=> Thioredoxin + ADP (R02017, EC 1.17.4.1). Catalysed by ribonucleoside-diphosphate reductase subunit M1: RnrL; ribonucleoside-diphosphate reductase subunit M2: RnrS.
2) dADP => dATP. ATP + dADP <=> ADP + dATP (R01137, EC 2.7.4.6). Catalysed by nucleoside-diphosphate kinase: 125053116, nmdyn-D7, awd, 125060832.
3) New starting compound: GDP => dGDP. dGDP + Thioredoxin disulfide + H2O <=> GDP + Thioredoxin (R02019, EC 1.17.4.1). Catalysed by ribonucleoside-diphosphate reductase subunit M1: RnrL; ribonucleoside-diphosphate reductase subunit M2: RnrS.
4) dGDP => dGTP. ATP + dGDP <=> ADP + dGTP (R01857, EC 2.7.4.6). Catalysed by nucleoside-diphosphate kinase: 125053116, nmdyn-D7, awd, 125060832.
5) New starting compound: CDP => dCDP. dCDP + Thioredoxin disulfide + H2O <=> Thioredoxin + CDP (R02024, EC 1.17.4.1). Catalysed by ribonucleoside-diphosphate reductase subunit M1: RnrL; ribonucleoside-diphosphate reductase subunit M2: RnrS.
6) dCDP <=> dCTP. ATP + dCDP <=> ADP + dCTP (R02326, EC 2.7.4.6). Catalysed by nucleoside-diphosphate kinase: 125053116, nmdyn-D7, awd, 125060832.
7) New starting compound: UDP => dUDP. Reaction R02018 (RnrL, RnrS), as in step 1 of module M00938.
8) dUDP <=> dUTP. Reaction R02331 (125053116, nmdyn-D7, awd, 125060832), as in step 2 of module M00938.

[De novo pyrimidine biosynthesis, glutamine (+ PRPP) => UMP (module M00051, partly present)]
1) L-Glutamine => Carbamoyl phosphate. 2 ATP + L-Glutamine + HCO3- + H2O <=> 2 ADP + Orthophosphate + L-Glutamate + Carbamoyl phosphate (R00575, EC 6.3.5.5). Catalysed by carbamoyl-phosphate synthase / aspartate carbamoyltransferase / dihydroorotase: rudimentary (125053048).
2) Carbamoyl phosphate => N-Carbamoyl-L-aspartate. Carbamoyl phosphate + L-Aspartate <=> Orthophosphate + N-Carbamoyl-L-aspartate (R01397, EC 2.1.3.2). Catalysed by carbamoyl-phosphate synthase / aspartate carbamoyltransferase / dihydroorotase: rudimentary.
3) N-Carbamoyl-L-aspartate <=> (S)-Dihydroorotate. (S)-Dihydroorotate + H2O <=> N-Carbamoyl-L-aspartate (R01993, EC 3.5.2.3). Catalysed by carbamoyl-phosphate synthase / aspartate carbamoyltransferase / dihydroorotase: rudimentary.
4) (S)-Dihydroorotate <=> Orotate. (S)-Dihydroorotate + Quinone <=> Orotate + Hydroquinone (R01868, EC 1.3.5.2). Catalysed by dihydroorotate dehydrogenase: Dhod (125056248).
5) Orotate + 5-Phospho-alpha-D-ribose 1-diphosphate <=> Orotidine 5'-phosphate. Orotidine 5'-phosphate + Diphosphate <=> Orotate + 5-Phospho-alpha-D-ribose 1-diphosphate (R01870, EC 2.4.2.10). Catalysed by uridine monophosphate synthetase: r-l (125057343).
6) Orotidine 5'-phosphate => UMP. Orotidine 5'-phosphate <=> UMP + CO2 (R00965, EC 4.1.1.23). Catalysed by uridine monophosphate synthetase: r-l.

[Further reactions]
- UMP => Uridine. UMP + H2O <=> Uridine + Orthophosphate (R00963, EC 3.1.3.5). Catalysed by 5'-nucleotidase: Nt5b (125062361), 125050132.
- Uridine => UMP. ATP + Uridine <=> ADP + UMP (R00964, EC 2.7.1.48). Catalysed by uridine kinase: l(2)k01209 (125057110), Uck (125063401).
- Uracil <=> Pseudouridine 5'-phosphate. Uracil + D-Ribose 5-phosphate <=> Pseudouridine 5'-phosphate + H2O (R01055, EC 4.2.1.70). Catalysed by pseudouridylate synthase / pseudouridine kinase: 125061707.
- Uridine => UMP. UTP + Uridine <=> UDP + UMP (R00967). Catalysed by uridine kinase: l(2)k01209, Uck.
- Uridine => UMP. GTP + Uridine <=> GDP + UMP (R00968, EC 2.7.1.48). Catalysed by uridine kinase: l(2)k01209, Uck.
- Uridine => UMP. ITP + Uridine <=> IDP + UMP (R00970). Catalysed by uridine kinase: l(2)k01209, Uck.
- Uridine <=> Uracil. Uridine + Orthophosphate <=> Uracil + alpha-D-Ribose 1-phosphate (R01876, EC 2.4.2.3). Catalysed by uridine phosphorylase: 125052295, 125052886, 125053263.
- Uridine => UMP. dGTP + Uridine <=> dGDP + UMP (R01880). Catalysed by uridine kinase: l(2)k01209, Uck.
- Uridine => UMP. dTTP + Uridine <=> dTDP + UMP (R02097). Catalysed by uridine kinase: l(2)k01209, Uck.
- Uridine => UMP. dCTP + Uridine <=> dCDP + UMP (R02327). Catalysed by uridine kinase: l(2)k01209, Uck.
- Uridine => UMP. dUTP + Uridine <=> dUDP + UMP (R02332). Catalysed by uridine kinase: l(2)k01209, Uck.
- UDP => UMP. UDP + H2O <=> UMP + Orthophosphate (R00155, EC 3.6.1.6). Catalysed by ectonucleoside triphosphate diphosphohydrolase 5/6: NTPase (125054032); soluble calcium-activated nucleotidase 1: 125049314.
- dUMP => dUDP. ATP + dUMP <=> ADP + dUDP (R02098, EC 2.7.4.9). Catalysed by dTMP kinase: 125057784.
- dUMP => Deoxyuridine. dUMP + H2O <=> Deoxyuridine + Orthophosphate (R02102, EC 3.1.3.5, 3.1.3.89). Catalysed by 5'-nucleotidase: Nt5b, 125050132; 5'-deoxynucleotidase: 125055089.
- Deoxyuridine => dUMP. ATP + Deoxyuridine <=> ADP + dUMP (R02099, EC 2.7.1.145). Catalysed by deoxynucleoside kinase: 125059630, 125049648.
- Deoxyuridine <=> Uracil. Deoxyuridine + Orthophosphate <=> Uracil + 2-Deoxy-D-ribose 1-phosphate (R02484, EC 2.4.2.3). Catalysed by uridine phosphorylase: 125052295, 125052886, 125053263.
- dTMP => Thymidine. dTMP + H2O <=> Thymidine + Orthophosphate (R01569, EC 3.1.3.5, 3.1.3.89). Catalysed by 5'-nucleotidase: Nt5b, 125050132; 5'-deoxynucleotidase: 125055089.
- Thymidine => dTMP. ATP + Thymidine <=> ADP + dTMP (R01567, EC 2.7.1.145). Catalysed by deoxynucleoside kinase: 125059630, 125049648.
- Cytidine => CMP. ATP + Cytidine <=> ADP + CMP (R00513, EC 2.7.1.48). Catalysed by uridine kinase: l(2)k01209, Uck.
- CMP => Cytidine. CMP + H2O <=> Cytidine + Orthophosphate (R00511, EC 3.1.3.5, 3.1.3.91). Catalysed by 5'-nucleotidase: Nt5b, 125050132; 7-methylguanosine nucleotidase: cN-IIIB (125057645).
- Cytidine => CMP. UTP + Cytidine <=> UDP + CMP (R00516). Catalysed by uridine kinase: l(2)k01209, Uck.
- CMP <=> CDP. ATP + CMP <=> ADP + CDP (R00512, EC 2.7.4.14). Catalysed by UMP-CMP kinase: Dak1.
- dCMP => dUMP. dCMP + H2O <=> dUMP + Ammonia (R01663, EC 3.5.4.12). Catalysed by dCMP deaminase: 125056678.
- dCMP => Deoxycytidine. dCMP + H2O <=> Deoxycytidine + Orthophosphate (R01664, EC 3.1.3.5, 3.1.3.89). Catalysed by 5'-nucleotidase: Nt5b, 125050132; 5'-deoxynucleotidase: 125055089.
- Deoxycytidine => dCMP. ATP + Deoxycytidine <=> ADP + dCMP (R01666, EC 2.7.1.145). Catalysed by deoxynucleoside kinase: 125059630, 125049648.
- dCMP <=> dCDP. ATP + dCMP <=> ADP + dCDP (R01665, EC 2.7.4.14). Catalysed by UMP-CMP kinase: Dak1.
- 2'-Deoxy-5-hydroxymethylcytidine-5'-diphosphate => 2'-Deoxy-5-hydroxymethylcytidine-5'-triphosphate. 2'-Deoxy-5-hydroxymethylcytidine-5'-diphosphate + ATP <=> 2'-Deoxy-5-hydroxymethylcytidine-5'-triphosphate + ADP (R00139, EC 2.7.4.6). Catalysed by nucleoside-diphosphate kinase: 125053116, nmdyn-D7, awd, 125060832.
- Deoxycytidine => Deoxyuridine. Deoxycytidine + H2O <=> Deoxyuridine + Ammonia (R02485, EC 3.5.4.5). Catalysed by cytidine deaminase: 125061011.
- Cytidine => CMP. GTP + Cytidine <=> GDP + CMP (R00517, EC 2.7.1.48). Catalysed by uridine kinase: l(2)k01209, Uck.
- Cytidine => CMP. dATP + Cytidine <=> dADP + CMP (R01548). Catalysed by uridine kinase: l(2)k01209, Uck.
- Cytidine => Uridine. Cytidine + H2O <=> Uridine + Ammonia (R01878, EC 3.5.4.5). Catalysed by cytidine deaminase: 125061011.
- Cytidine => CMP. dGTP + Cytidine <=> dGDP + CMP (R02091). Catalysed by uridine kinase: l(2)k01209, Uck.
- Cytidine => CMP. dCTP + Cytidine <=> dCDP + CMP (R02371). Catalysed by uridine kinase: l(2)k01209, Uck.
- Cytidine => CMP. dUTP + Cytidine <=> dUDP + CMP (R02372). Catalysed by uridine kinase: l(2)k01209, Uck.
- P1,P4-Bis(5'-uridyl) tetraphosphate => UTP. P1,P4-Bis(5'-uridyl) tetraphosphate + H2O <=> UTP + UMP (R00969, EC 3.6.1.17). Catalysed by bis(5'-nucleosidyl)-tetraphosphatase: Apf (125048708).
- Pseudouridine => Pseudouridine 5'-phosphate. ATP + Pseudouridine <=> ADP + Pseudouridine 5'-phosphate (R03315, EC 2.7.1.83). Catalysed by pseudouridylate synthase / pseudouridine kinase: 125061707.

[Modules complete in this genome]
- Pyrimidine degradation, uracil => beta-alanine, thymine => 3-aminoisobutanoate (M00046)
- Pyrimidine ribonucleotide biosynthesis, UMP => UDP/UTP,CDP/CTP (M00052)
- Deoxyribonucleotide biosynthesis, ADP/GDP/CDP/UDP => dATP/dGTP/dCTP/dUTP (M00053)
- Pyrimidine deoxyribonucleotide biosynthesis, UDP => dTTP (M00938)
